EMBL GEMs Xenorhabdus bovienii SS 2004: Aromatic Acid Breakdown
Organism: Xenorhabdus bovienii SS 2004
3 reactions and 9 genes.
The model file names no subsystems; reactions are grouped by the subsystem or pathway that their identifiers have in BiGG, VMH, KEGG or MetaCyc, so a group may be only a fragment of its pathway.

1. HPA permease (3HOXPACt2pp)
   H+ [periplasm] + 3 Hydroxyphenylacetic acid [periplasm] → H+ [cytosol] + 3 Hydroxyphenylacetic acid [cytosol]
   Genes: WP_012987441.1 or WP_012990624.1

2. HPA monooxygenase (3HPAOX), EC 1.14.14.9
   H+ + NADH + O2 + 3 Hydroxyphenylacetic acid → H2O + NAD+ + 3-4-Dihydroxyphenylacetate  (cytosol)
   Genes: WP_012989931.1 and WP_012989932.1

3. Phenylacetic acid transport via outer membrane porin (PACt1)
   Phenylacetic acid [extracellular space] ⇌ Phenylacetic acid [periplasm]
   Genes: WP_012987368.1 or WP_012988202.1 or WP_012988204.1 or WP_012988206.1 or WP_012988753.1